Organism: Punica granatum
Source: MapMan bin assignment (PLAZA 5.0)

Genes assigned to this bin (7):
PGR102G3169, PGR044G1929, PGR102G0847, PGR004G0860, PGR142G3266, PGR031G2092, PGR102G1964

MapMan bin: Lipid metabolism > fatty acid biosynthesis > fatty acid desaturation > delta-12/delta-15 fatty acid desaturase (FAD2/3/6-8)
Identifier: 5.1.7.3
Parent bin: Lipid metabolism > fatty acid biosynthesis > fatty acid desaturation
